Central Metabolism in Streptosporangium amethystogenes NRRL B 2639
Subsystem of EMBL GEMs Streptosporangium amethystogenes NRRL B 2639, a genome-scale metabolic model of Streptosporangium amethystogenes NRRL B 2639. It holds 6 reactions and 11 genes.
The model file names no subsystems; reactions are grouped by the subsystem or pathway that their identifiers have in BiGG, VMH, KEGG or MetaCyc, so a group may be only a fragment of its pathway.

1. Fumarate reductase / succinate dehydrogenase (irreversible) (periplasmic, membrane potential dissipating) (FRD2rpp)
   Menaquinone 8 [cytosol] + Succinate [cytosol] + 2 H+ [periplasm] -> Fumarate [cytosol] + 2 H+ [cytosol] + Menaquinol 8 [cytosol]
   Genes: WP_030910720.1 and WP_030910722.1 and WP_084195325.1

2. Glycerol-3-phosphate dehydrogenase (FAD) (G3PD), EC 1.1.99.5
   Flavin adenine dinucleotide oxidized + Glycerol 3-phosphate -> Dihydroxyacetone phosphate + Flavin adenine dinucleotide reduced  (cytosol)
   Genes: WP_030908944.1

3. Gamma-hydroxybutyrate dehydrogenase (NADPH) (GHBDHy), EC 1.1.1.-, 1.1.1.
   H+ + Nicotinamide adenine dinucleotide phosphate - reduced + Succinic semialdehyde <-> Gamma-hydroxybutyrate + Nicotinamide adenine dinucleotide phosphate  (cytosol)
   Genes: WP_037970833.1

4. Isobutyryl-CoA mutase (IBTMr), EC 5.4.99.13
   Butanoyl-CoA <-> Isobutyryl-CoA  (cytosol)
   Genes: WP_030906479.1 and WP_030912591.1

5. Inositol 2-dehydrogenase (INS2D), EC 1.1.1.18
   Myo-Inositol + Nicotinamide adenine dinucleotide -> H+ + Nicotinamide adenine dinucleotide - reduced + 2-Inosose  (cytosol)
   Genes: WP_030903916.1 or WP_030905252.1 or WP_030914898.1

6. Pyruvate,phosphate dikinase. (PPDK), EC 2.7.9.1
   ATP + Phosphate + Pyruvate -> AMP + H+ + Phosphoenolpyruvate + Diphosphate  (cytosol)
   Genes: WP_030903870.1

Genes: WP_030910720.1, WP_030910722.1, WP_084195325.1, WP_030908944.1, WP_037970833.1, WP_030906479.1, WP_030912591.1, WP_030903916.1, WP_030905252.1, WP_030914898.1, WP_030903870.1